MapMan bin: Cell cycle organisation > mitosis and meiosis > chromatin condensation > condensin I/II complex > component CAP-E2/SMC2
Species: Sequoiadendron giganteum
Database: MapMan bin assignment (PLAZA 5.0)
Identifier: 13.3.1.1.2
Parent bin: Cell cycle organisation > mitosis and meiosis > chromatin condensation > condensin I/II complex

Genes assigned to this bin (2):
- SEGI_01462
- SEGI_28050
